Steroid biosynthesis - Halorussus salilacus
KEGG pathway hayc00100
Organism: Halorussus salilacus (Prokaryotes > Archaea > Methanobacteriota > Halorussus)
Projected from a reference pathway through KEGG orthologs, so not all of it need apply to this organism.
Class: Metabolism > Lipid metabolism

## Reactions
* trans,trans-Farnesyl diphosphate => Presqualene diphosphate. 2 trans,trans-Farnesyl diphosphate <=> Diphosphate + Presqualene diphosphate (R00702, EC 2.5.1.21). Catalysed by farnesyl-diphosphate farnesyltransferase: NGM10_00635.
* Presqualene diphosphate => Squalene. Presqualene diphosphate + NADPH + H+ <=> Diphosphate + Squalene + NADP+ (R02872, EC 2.5.1.21). Catalysed by farnesyl-diphosphate farnesyltransferase: NGM10_00635.
